Pathway: Benzoate degradation - Aminithiophilus ramosus
KEGG pathway aram00362
Organism: Aminithiophilus ramosus (Prokaryotes > Bacteria > Synergistota > Aminithiophilus)
Derived from the reference map by orthology, which does not show that the pathway is active here.
Class: Metabolism > Xenobiotics biodegradation and metabolism

[Reactions]
  2-Hydroxymuconate <=> gamma-Oxalocrotonate (R03966, EC 5.3.2.6). Catalysed by 4-oxalocrotonate tautomerase: KAR29_02525.
  Acetoacetyl-CoA => Acetyl-CoA. 2 Acetyl-CoA <=> CoA + Acetoacetyl-CoA (R00238, EC 2.3.1.9). Catalysed by acetyl-CoA C-acetyltransferase: KAR29_08460.
  Glutaconyl-1-CoA => Crotonoyl-CoA. Glutaconyl-1-CoA <=> Crotonoyl-CoA + CO2 (R03028, EC 1.3.8.6, 7.2.4.5). Catalysed by carboxybiotin decarboxylase: KAR29_02205, KAR29_05470, KAR29_07025; glutaconyl-CoA/methylmalonyl-CoA decarboxylase subunit gamma: KAR29_02200, KAR29_07030.
